Vesicle trafficking > post-Golgi trafficking > target membrane fusion > regulation > tethering factor (TNO1)
Sequoiadendron giganteum, MapMan bin assignment (PLAZA 5.0)

Identifier: 22.3.5.2.2
Parent bin: Vesicle trafficking > post-Golgi trafficking > target membrane fusion > regulation

Genes assigned to this bin (2):
- SEGI_23098
- SEGI_37710
